Riboflavin metabolism in Pedobacter cryoconitis PAMC 27485
Subsystem of EMBL GEMs Pedobacter cryoconitis PAMC 27485, a genome-scale metabolic model of Pedobacter cryoconitis PAMC 27485. It holds 3 reactions and 3 genes.
The model file names no subsystems; reactions are grouped by the subsystem or pathway that their identifiers have in BiGG, VMH, KEGG or MetaCyc, so a group may be only a fragment of its pathway.

- FMN + H2O → Phosphate + Riboflavin in the cytosol. ACP1 FMN (EC 3.1.3.2), encoded by WP_068406313.1.
- GTP + 3 H2O → Formate + 2 H+ + Diphosphate + 2 5 Diamino 6 hydroxy 4 5 phosphoribosylamino pyrimidine in the cytosol. GTP cyclohydrolase II, encoded by WP_068406193.1.
- H+ + H2O + 2 5 Diamino 6 hydroxy 4 5 phosphoribosylamino pyrimidine → 5-Amino-6-(5'-phosphoribosylamino)uracil + Ammonium in the cytosol. Diaminohydroxyphosphoribosylaminopyrimidine deaminase, encoded by WP_068398432.1.